Heparin biosynthesis in Crotophaga sulcirostris

Class: Glycan metabolism. Proteins placed by automatic annotation (unreviewed entries).

Member: heparosan-N-sulfate-glucuronate 5-epimerase (EC 5.1.3.17). Genes: Glce (CROSUL_R00263, A0A7K5HIM6)
  [heparosan-N-sulfate](n) = [heparan-N-sulfate](n) [RHEA:20197]
Member: [heparan sulfate]-glucosamine N-sulfotransferase (EC 2.8.2.8). Genes: Ndst1 (CROSUL_R01584, A0A7K5HDA1)
  alpha-D-glucosaminyl-[heparan sulfate](n) + 3'-phosphoadenylyl sulfate = N-sulfo-alpha-D-glucosaminyl-[heparan sulfate](n) + adenosine 3',5'-bisphosphate + 2 H(+) [RHEA:21980]
Other members. Genes: Ndst2 (CROSUL_R12134, A0A7K5HHZ8), Ndst4 (CROSUL_R01136, A0A7K5HYE4)
